# Predicted complex ABLIM3-ACCS-AMDHD2-GNPDA1 and others
Organism: Homo sapiens
Complex Portal accession: CPX-22169

Components:
- ABLIM3 (Actin-binding LIM protein 3, UniProt O94929)
- SEC31A (Protein transport protein Sec31A, UniProt O94979)
- GNPDA1 (Glucosamine-6-phosphate deaminase 1, UniProt P46926)
- GNPDA2 (Glucosamine-6-phosphate deaminase 2, UniProt Q8TDQ7)
- ACCS (1-aminocyclopropane-1-carboxylate synthase-like protein 1, UniProt Q96QU6)
- ZNF426 (Zinc finger protein 426, UniProt Q9BUY5)
- AMDHD2 (N-acetylglucosamine-6-phosphate deacetylase, UniProt Q9Y303)

hu.MAP: huMAP3_13877.1
Evidence: machine learning method evidence used in automatic assertion (ECO:0008004)